One subsystem of Hypericibacter-adhaerens (paromita98/RECONSTRUCTION-OF-GENOME-SCALE-METABOLIC-MODEL), a genome-scale metabolic model of Hypericibacter adhaerens: 4 reactions and 34 genes.

1. Choline:(PQQ) 1-oxidoreductase, EC 1.1.99.1
   Choline + Pyrroloquinoline-quinone → Betaine aldehyde + PQQH2  (cytosol)
   Genes: NZ_CP042582_1_1413694_1412096 or NZ_CP042582_1_1775214_1776785 or NZ_CP042582_1_1814470_1816086 or NZ_CP042582_1_2165644_2167269 or NZ_CP042582_1_2959219_2960829 or NZ_CP042582_1_3068223_3069833 or NZ_CP042582_1_3796769_3798379 or NZ_CP042582_1_4292156_4290645 or NZ_CP042582_1_4611159_4609540 or NZ_CP042582_1_4783377_4784972 or NZ_CP042582_1_5103618_5102005 or NZ_CP042582_1_5119920_5121512 or NZ_CP042582_1_5752021_5750396 or NZ_CP042582_1_5757628_5759265 or NZ_CP042582_1_869688_871274

2. p-cumic alcohol:NAD+ oxidoreductase, EC 1.2.1.8
   H2O + Betaine aldehyde + NAD → 2 H+ + NADH + BET  (cytosol)
   Genes: NZ_CP042582_1_1089414_1090823 or NZ_CP042582_1_1413694_1412096 or NZ_CP042582_1_1453657_1452206 or NZ_CP042582_1_1775214_1776785 or NZ_CP042582_1_1793928_1795355 or NZ_CP042582_1_1814470_1816086 or NZ_CP042582_1_1991479_1992948 or NZ_CP042582_1_2165644_2167269 or NZ_CP042582_1_2425901_2427379 or NZ_CP042582_1_2951453_2950017 or NZ_CP042582_1_2959219_2960829 or NZ_CP042582_1_2965635_2967062 or NZ_CP042582_1_3060313_3058838 or NZ_CP042582_1_3068223_3069833 or NZ_CP042582_1_3361467_3360052 or NZ_CP042582_1_3796769_3798379 or NZ_CP042582_1_4032008_4030599 or NZ_CP042582_1_4076537_4075089 or NZ_CP042582_1_4292156_4290645 or NZ_CP042582_1_4611159_4609540 or NZ_CP042582_1_4783377_4784972 or NZ_CP042582_1_5062143_5063585 or NZ_CP042582_1_5103618_5102005 or NZ_CP042582_1_5118414_5119880 or NZ_CP042582_1_5119920_5121512 or NZ_CP042582_1_5321901_5320552 or NZ_CP042582_1_5355824_5357293 or NZ_CP042582_1_5752021_5750396 or NZ_CP042582_1_5757628_5759265 or NZ_CP042582_1_714560_713142 or NZ_CP042582_1_716219_714801 or NZ_CP042582_1_722158_720719 or NZ_CP042582_1_869688_871274 or NZ_CP042582_1_957143_958567

3. p-Cumic alcohol:NADP+ oxidoreductase, EC 1.2.1.8
   H2O + Betaine aldehyde + NADP ⇌ 2 H+ + NADPH + BET  (cytosol)
   Genes: NZ_CP042582_1_1089414_1090823 or NZ_CP042582_1_1413694_1412096 or NZ_CP042582_1_1453657_1452206 or NZ_CP042582_1_1775214_1776785 or NZ_CP042582_1_1793928_1795355 or NZ_CP042582_1_1814470_1816086 or NZ_CP042582_1_1991479_1992948 or NZ_CP042582_1_2165644_2167269 or NZ_CP042582_1_2425901_2427379 or NZ_CP042582_1_2951453_2950017 or NZ_CP042582_1_2959219_2960829 or NZ_CP042582_1_2965635_2967062 or NZ_CP042582_1_3060313_3058838 or NZ_CP042582_1_3068223_3069833 or NZ_CP042582_1_3361467_3360052 or NZ_CP042582_1_3796769_3798379 or NZ_CP042582_1_4032008_4030599 or NZ_CP042582_1_4076537_4075089 or NZ_CP042582_1_4292156_4290645 or NZ_CP042582_1_4611159_4609540 or NZ_CP042582_1_4783377_4784972 or NZ_CP042582_1_5062143_5063585 or NZ_CP042582_1_5103618_5102005 or NZ_CP042582_1_5118414_5119880 or NZ_CP042582_1_5119920_5121512 or NZ_CP042582_1_5321901_5320552 or NZ_CP042582_1_5355824_5357293 or NZ_CP042582_1_5752021_5750396 or NZ_CP042582_1_5757628_5759265 or NZ_CP042582_1_714560_713142 or NZ_CP042582_1_716219_714801 or NZ_CP042582_1_722158_720719 or NZ_CP042582_1_869688_871274 or NZ_CP042582_1_957143_958567

4. Choline 1-oxidoreductase, EC 1.1.99.1
   H2O + Betaine aldehyde + Pyrroloquinoline-quinone → H+ + BET + PQQH2  (cytosol)
   Genes: NZ_CP042582_1_1413694_1412096 or NZ_CP042582_1_1775214_1776785 or NZ_CP042582_1_1814470_1816086 or NZ_CP042582_1_2165644_2167269 or NZ_CP042582_1_2959219_2960829 or NZ_CP042582_1_3068223_3069833 or NZ_CP042582_1_3796769_3798379 or NZ_CP042582_1_4292156_4290645 or NZ_CP042582_1_4611159_4609540 or NZ_CP042582_1_4783377_4784972 or NZ_CP042582_1_5103618_5102005 or NZ_CP042582_1_5119920_5121512 or NZ_CP042582_1_5752021_5750396 or NZ_CP042582_1_5757628_5759265 or NZ_CP042582_1_869688_871274

Subsystem: choline degradation I